Ubiquinone and other terpenoid-quinone biosynthesis - Anolis sagrei ordinatus (Brown anole)
KEGG pathway asao00130
Organism: Anolis sagrei ordinatus (Brown anole) (Eukaryotes > Animals > Reptiles > Squamata)
Projected from a reference pathway through KEGG orthologs, so not all of it need apply to this organism.
Class: Metabolism > Metabolism of cofactors and vitamins

[Ubiquinone biosynthesis, eukaryotes, 4-hydroxybenzoate + polyprenyl-PP => ubiquinone (module M00128, complete in this genome)]
1. 4-Hydroxybenzoate + all-trans-Polyprenyl diphosphate => 4-Hydroxy-3-polyprenylbenzoate. all-trans-Polyprenyl diphosphate + 4-Hydroxybenzoate <=> 4-Hydroxy-3-polyprenylbenzoate + Diphosphate (R05000, EC 2.5.1.39). Catalysed by 4-hydroxybenzoate polyprenyltransferase: COQ2 (132777034).
2. 4-Hydroxy-3-polyprenylbenzoate => 3,4-Dihydroxy-5-polyprenylbenzoate. 4-Hydroxy-3-polyprenylbenzoate + 2 Reduced [2Fe-2S] ferredoxin + Oxygen + 2 H+ <=> 3,4-Dihydroxy-5-polyprenylbenzoate + 2 Oxidized [2Fe-2S] ferredoxin + H2O (R08770, EC 1.14.15.45). Catalysed by 4-hydroxy-3-polyprenylbenzoate 5-hydroxylase / 2-methoxy-6-polyprenylphenol 4-hydroxylase: COQ6 (132764676).
3. 3,4-Dihydroxy-5-polyprenylbenzoate => 3-Methoxy-4-hydroxy-5-polyprenylbenzoate. 3,4-Dihydroxy-5-polyprenylbenzoate + S-Adenosyl-L-methionine <=> 3-Methoxy-4-hydroxy-5-polyprenylbenzoate + S-Adenosyl-L-homocysteine (R08771, EC 2.1.1.114). Catalysed by polyprenyldihydroxybenzoate methyltransferase / 3-demethylubiquinol 3-O-methyltransferase: COQ3 (132760818).
4. 3-Methoxy-4-hydroxy-5-polyprenylbenzoate => 2-Polyprenyl-6-methoxyphenol. 3-Methoxy-4-hydroxy-5-polyprenylbenzoate <=> 2-Polyprenyl-6-methoxyphenol + CO2 (R08772, EC 4.1.1.130). Catalysed by 4-hydroxy-3-methoxy-5-polyprenylbenzoate decarboxylase: COQ4 (132763573).
5. 2-Polyprenyl-6-methoxyphenol => 2-Methoxy-6-all-trans-polyprenyl-1,4-benzoquinol. 2-Polyprenyl-6-methoxyphenol + 2 Reduced [2Fe-2S] ferredoxin + Oxygen + 2 H+ <=> 2-Methoxy-6-all-trans-polyprenyl-1,4-benzoquinol + 2 Oxidized [2Fe-2S] ferredoxin + H2O (R13426, EC 1.14.15.46). Catalysed by 4-hydroxy-3-polyprenylbenzoate 5-hydroxylase / 2-methoxy-6-polyprenylphenol 4-hydroxylase: COQ6.
6. 2-Methoxy-6-all-trans-polyprenyl-1,4-benzoquinol => 5-Methoxy-2-methyl-3-(all-trans-polyprenyl)benzene-1,4-diol. S-Adenosyl-L-methionine + 2-Methoxy-6-all-trans-polyprenyl-1,4-benzoquinol <=> S-Adenosyl-L-homocysteine + 5-Methoxy-2-methyl-3-(all-trans-polyprenyl)benzene-1,4-diol (R09737, EC 2.1.1.201). Catalysed by 2-methoxy-6-polyprenyl-1,4-benzoquinol methylase: COQ5 (132781267).
7. 5-Methoxy-2-methyl-3-(all-trans-polyprenyl)benzene-1,4-diol <=> 2-Polyprenyl-3-methyl-6-methoxy-1,4-benzoquinone. Reaction R13456. No gene is listed for this step.
8. 2-Polyprenyl-3-methyl-6-methoxy-1,4-benzoquinone => 2-Polyprenyl-3-methyl-5-hydroxy-6-methoxy-1,4-benzoquinone. 2-Polyprenyl-3-methyl-6-methoxy-1,4-benzoquinone + NADH + Oxygen <=> 2-Polyprenyl-3-methyl-5-hydroxy-6-methoxy-1,4-benzoquinone + NAD+ + H2O (R13408, EC 1.14.13.253). Catalysed by 3-demethoxyubiquinone 3-hydroxylase (NADH): COQ7 (132781825).
9. 2-Polyprenyl-3-methyl-5-hydroxy-6-methoxy-1,4-benzoquinone <=> Ubiquinone. 2-Polyprenyl-3-methyl-5-hydroxy-6-methoxy-1,4-benzoquinone + S-Adenosyl-L-methionine <=> Ubiquinone + S-Adenosyl-L-homocysteine (R08781, EC 2.1.1.64). Catalysed by polyprenyldihydroxybenzoate methyltransferase / 3-demethylubiquinol 3-O-methyltransferase: COQ3.

[Further reactions]
5-Methoxy-2-methyl-3-(all-trans-polyprenyl)benzene-1,4-diol => 3-Demethylubiquinol. 5-Methoxy-2-methyl-3-(all-trans-polyprenyl)benzene-1,4-diol + Reduced acceptor + Oxygen <=> 3-Demethylubiquinol + Acceptor + H2O (R12067, EC 1.14.99.60). Catalysed by 3-demethoxyubiquinol 3-hydroxylase: COQ7.
Phylloquinol => Vitamin K1 epoxide. Gla protein + Vitamin K1 epoxide + H2O <=> Gla protein precursor + Phylloquinol + CO2 + Oxygen (R05144, EC 4.1.1.90). Catalysed by vitamin K-dependent gamma-carboxylase: GGCX (132782304).
Vitamin K1 epoxide => Phylloquinone. Phylloquinone + Oxidized dithiothreitol + H2O <=> Vitamin K1 epoxide + Dithiothreitol (R03511, EC 1.17.4.4). Catalysed by vitamin-K-epoxide reductase (warfarin-sensitive): VKORC1L1 (132763447), VKORC1 (132777745).
Phylloquinone => Phylloquinol. Phylloquinone + NADH + H+ <=> Phylloquinol + NAD+ (R03816, EC 1.6.5.2). Catalysed by NAD(P)H dehydrogenase (quinone): NQO1 (132783111).
Links 2-Polyprenyl-3-methyl-6-methoxy-1,4-benzoquinone and 2-Polyprenyl-3-methyl-5-hydroxy-6-methoxy-1,4-benzoquinone. 2-Polyprenyl-3-methyl-6-methoxy-1,4-benzoquinone + Reduced acceptor + Oxygen <=> 2-Polyprenyl-3-methyl-5-hydroxy-6-methoxy-1,4-benzoquinone + Acceptor + H2O (R08775, EC 1.14.13.-). Catalysed by 3-demethoxyubiquinol 3-hydroxylase: COQ7.
Menaquinol => 2,3-Epoxymenaquinone. 2,3-Epoxymenaquinone + Gla protein + H2O <=> Menaquinol + Gla protein precursor + CO2 + Oxygen (R09991, EC 4.1.1.90). Catalysed by vitamin K-dependent gamma-carboxylase: GGCX.
2,3-Epoxymenaquinone => Menaquinone. 2,3-Epoxymenaquinone + Dithiothreitol <=> Menaquinone + Oxidized dithiothreitol + H2O (R09992, EC 1.17.4.4). Catalysed by vitamin-K-epoxide reductase (warfarin-sensitive): VKORC1L1, VKORC1.
Menaquinone => Menaquinol. Menaquinone + H+ + NADH <=> Menaquinol + NAD+ (R02964, EC 1.6.5.2). Catalysed by NAD(P)H dehydrogenase (quinone): NQO1.
L-Tyrosine => 3-(4-Hydroxyphenyl)pyruvate. L-Tyrosine + 2-Oxoglutarate <=> 3-(4-Hydroxyphenyl)pyruvate + L-Glutamate (R00734, EC 2.6.1.5). Catalysed by tyrosine aminotransferase: TAT (132782978).
3-(4-Hydroxyphenyl)pyruvate => Homogentisate. 3-(4-Hydroxyphenyl)pyruvate + Oxygen <=> Homogentisate + CO2 (R02521, EC 1.13.11.27). Catalysed by 4-hydroxyphenylpyruvate dioxygenase: HPD (132781642).
2-Hexaprenyl-3-methyl-5-hydroxy-6-methoxy-1,4-benzoquinone => Ubiquinone. 2-Hexaprenyl-3-methyl-5-hydroxy-6-methoxy-1,4-benzoquinone + S-Adenosyl-L-methionine <=> Ubiquinone-6 + S-Adenosyl-L-homocysteine (R02175, EC 2.1.1.64). Catalysed by polyprenyldihydroxybenzoate methyltransferase / 3-demethylubiquinol 3-O-methyltransferase: COQ3.
S-Adenosyl-L-methionine + 3-Demethylubiquinone-9 <=> S-Adenosyl-L-homocysteine + Ubiquinone-9 (R07235, EC 2.1.1.64). Catalysed by polyprenyldihydroxybenzoate methyltransferase / 3-demethylubiquinol 3-O-methyltransferase: COQ3.
2-Polyprenyl-6-methoxyphenol + Oxygen <=> 2-Polyprenyl-6-methoxy-1,4-benzoquinone + H2O (R08773, EC 1.14.13.-). Catalysed by 4-hydroxy-3-polyprenylbenzoate 5-hydroxylase / 2-methoxy-6-polyprenylphenol 4-hydroxylase: COQ6.
2-Polyprenyl-6-methoxy-1,4-benzoquinone + S-Adenosyl-L-methionine <=> 2-Polyprenyl-3-methyl-6-methoxy-1,4-benzoquinone + S-Adenosyl-L-homocysteine (R08774). Catalysed by 2-methoxy-6-polyprenyl-1,4-benzoquinol methylase: COQ5.

[Modules complete in this genome]
Ubiquinone biosynthesis, eukaryotes, 4-hydroxybenzoate + polyprenyl-PP => ubiquinone (M00128)
